MapMan bin: Chromatin organisation > post-translational histone modification > histone lysine methylation > JmjC group histone demethylase activities > histone demethylase (JMJD6)
Species: Chara braunii
Database: MapMan bin assignment (PLAZA 5.0)
Identifier: 12.3.3.8.3
Parent bin: Chromatin organisation > post-translational histone modification > histone lysine methylation > JmjC group histone demethylase activities

Genes assigned to this bin (1):
- CBR_g29587
